1-deoxy-D-xylulose 5-phosphate biosynthesis in Bernardetia litoralis DSM 6794

Class: Metabolic intermediate biosynthesis. Proteins placed by automatic annotation (unreviewed entries).

Sub-pathway: 1-deoxy-D-xylulose 5-phosphate from D-glyceraldehyde 3-phosphate and pyruvate
Step 1 of 1: 1-deoxy-D-xylulose-5-phosphate synthase (EC 2.2.1.7). Genes: dxs (Fleli_1165, I4AI18)
  D-glyceraldehyde 3-phosphate + pyruvate + H(+) = 1-deoxy-D-xylulose 5-phosphate + CO2 [RHEA:12605]
